CTP biosynthesis via salvage pathway in Dichanthelium oligosanthes

Class: Pyrimidine metabolism. Proteins placed by automatic annotation (unreviewed entries).

Sub-pathway: CTP from cytidine
Step 1 of 3: uridine/cytidine kinase (EC 2.7.1.48). Genes: BAE44_0010922 (A0A1E5VSJ5)
  uridine + ATP = UMP + ADP + H(+) [RHEA:16825]
  cytidine + ATP = CMP + ADP + H(+) [RHEA:24674]
Step 1 of 3: uridine/cytidine kinase (EC 2.7.1.48). Genes: BAE44_0026432 (A0A1E5UI60)
  cytidine + ATP = CMP + ADP + H(+) [RHEA:24674]
  uridine + ATP = UMP + ADP + H(+) [RHEA:16825]
